AMP biosynthesis via salvage pathway in Desulfobotulus mexicanus

Class: Purine metabolism. Proteins placed by automatic annotation (unreviewed entries).

Sub-pathway: AMP from ADP
Step 1 of 1: adenylate kinase (EC 2.7.4.3). Genes: adk (FIM25_02190, A0A5Q4VFR2)
  AMP + ATP = 2 ADP [RHEA:12973]
